L-arabinose degradation via L-arabinitol in Aspergillus fischeri NRRL 181

Class: Carbohydrate degradation. Proteins placed by automatic annotation (unreviewed entries).

Sub-pathway: D-xylulose 5-phosphate from L-arabinose (fungal route)
Step 4 of 5: D-xylulose reductase (EC 1.1.1.9). Genes: NFIA_095670 (A1DAQ7)
  xylitol + NAD(+) = D-xylulose + NADH + H(+) [RHEA:20433]

Not placed at a step:
Other members. Genes: NFIA_098450 (A1DBH5)
